Organism: Beta vulgaris subsp. vulgaris
Source: MapMan bin assignment (MapMan store resource 534)

Genes assigned to this bin (1):
- bv6_127540_qdph

MapMan bin: Photosynthesis > photorespiration > glycine decarboxylase complex > aminomethyltransferase component T-protein
Identifier: 1.3.4.2
Parent bin: Photosynthesis > photorespiration > glycine decarboxylase complex
